4-hydroxyphenylpyruvate dioxygenase (Hpd, UniProt Q961W1)

Organism: Drosophila melanogaster
Cofactors: Fe2+

Reactions catalysed
Phenylpyruvic acid + Oxygen => ortho-Hydroxyphenylacetic acid + Carbon dioxide